Organism: Fragaria vesca
Source: MapMan bin assignment (PLAZA 5.0)

E4 multiubiquitination enzyme (2):
FvH4_3g25920, FvH4_6g47550

Adaptor (1):
FvH4_2g08030

Deubiquinating protease (1):
FvH4_4g22670

Deglycosylating peptide:N-glycanase (1):
FvH4_6g03130

MapMan bin: Protein homeostasis > ubiquitin-proteasome system > membrane-associated protein degradation > ER-associated protein degradation (ERAD) > substrate processing
Identifier: 19.2.4.2.3
Parent bin: Protein homeostasis > ubiquitin-proteasome system > membrane-associated protein degradation > ER-associated protein degradation (ERAD)
Child terms with annotated genes: Protein homeostasis > ubiquitin-proteasome system > membrane-associated protein degradation > ER-associated protein degradation (ERAD) > substrate processing > E4 multiubiquitination enzyme (UFD2) (2); Protein homeostasis > ubiquitin-proteasome system > membrane-associated protein degradation > ER-associated protein degradation (ERAD) > substrate processing > ubiquitin-binding adaptor (UFD3) (1); Protein homeostasis > ubiquitin-proteasome system > membrane-associated protein degradation > ER-associated protein degradation (ERAD) > substrate processing > deubiquinating protease (OTU1) (1); Protein homeostasis > ubiquitin-proteasome system > membrane-associated protein degradation > ER-associated protein degradation (ERAD) > substrate processing > deglycosylating peptide:N-glycanase (PNG1) (1)
